# Photosynthesis > photophosphorylation > photosystem II > repair and reassembly cycle > photoprotective factor (MPH1)

Organism: Oryza brachyantha
Source: MapMan bin assignment (PLAZA 5.0)

Genes assigned to this bin (1):
- OB02G28060

Identifier: 1.1.1.4.5
Parent bin: Photosynthesis > photophosphorylation > photosystem II > repair and reassembly cycle
